A KEGG organism pathway
Organism: Dolichospermum heterosporum (Prokaryotes > Bacteria > Cyanobacteriota > Dolichospermum)
Projected from a reference pathway through KEGG orthologs, so not all of it need apply to this organism.
Only part of this genome's gene assignments is listed here.

Reactions
* dTDP-glucose => dTDP-4-oxo-6-deoxy-D-glucose. dTDP-glucose <=> dTDP-4-oxo-6-deoxy-D-glucose + H2O (R06513, EC 4.2.1.46). Catalysed by dTDP-glucose 4,6-dehydratase: rfbB (NG743_09155).

This pathway is Acarbose and validamycin biosynthesis - Dolichospermum heterosporum.
KEGG pathway dht00525
Class: Metabolism > Biosynthesis of other secondary metabolites
